Capsule polysaccharide biosynthesis in Blautia hydrogenotrophica DSM 10507

Class: Capsule biogenesis. Proteins placed by automatic annotation (unreviewed entries).

Member: protein-tyrosine-phosphatase (EC 3.1.3.48). Genes: RUMHYD_00345 (C0CHN1)
  O-phospho-L-tyrosyl-[protein] + H2O = L-tyrosyl-[protein] + phosphate [RHEA:10684]
